Cytoskeleton organisation > microtubular network > microtubule dynamics > cortical microtubule organisation
Davidia involucrata, MapMan bin assignment (PLAZA 5.0)

Identifier: 20.1.5.4
Parent bin: Cytoskeleton organisation > microtubular network > microtubule dynamics
Child terms with annotated genes: Cytoskeleton organisation > microtubular network > microtubule dynamics > cortical microtubule organisation > Exocyst complex recruiting factor (VETH) (3); Cytoskeleton organisation > microtubular network > microtubule dynamics > cortical microtubule organisation > regulatory protein (CORD) (9)

Cytoskeleton organisation > microtubular network > microtubule dynamics > cortical microtubule organisation > Exocyst complex recruiting factor (VETH) (3):
- Dinv07217
- Dinv27310
- Dinv40960

Cytoskeleton organisation > microtubular network > microtubule dynamics > cortical microtubule organisation > regulatory protein (CORD) (9):
Dinv05084, Dinv15302, Dinv20403, Dinv24859, Dinv36601, Dinv37844, Dinv42235, Dinv43506, Dinv44159
